Bacterial secretion system - Flavobacterium pectinovorum
KEGG pathway fpec03070
Organism: Flavobacterium pectinovorum (Prokaryotes > Bacteria > Bacteroidota > Flavobacterium)
The steps and any description are KEGG's general ones. This genome's genes are matched to them by orthology.
Class: Environmental Information Processing > Membrane transport

[Genes]
  Q1W71_04285: TolC family protein [K12340]
  Q1W71_05665: TolC family protein [K12340]
  Q1W71_06915: TolC family protein [K12340]
  Q1W71_08410: TolC family protein [K12340]
  Q1W71_18520: TolC family protein [K12340]
  Q1W71_20635: TolC family protein [K12340]
  secDF (Q1W71_24240): protein translocase subunit SecDF [K12257]
  secE (Q1W71_22435): preprotein translocase subunit SecE [K03073]
  secG (Q1W71_21495): preprotein translocase subunit SecG [K03075]
  secY (Q1W71_13770): preprotein translocase subunit SecY [K03076]
  yajC (Q1W71_23985): preprotein translocase subunit YajC [K03210]
  yidC (Q1W71_10085): membrane protein insertase YidC [K03217]
  yidC (Q1W71_24825): membrane protein insertase YidC [K03217]
  secA (Q1W71_11190): preprotein translocase subunit SecA [K03070; EC 7.4.2.8]
  ftsY (Q1W71_11000): signal recognition particle-docking protein FtsY [K03110]
  ffh (Q1W71_13105): signal recognition particle protein [K03106; EC 3.6.5.4]
  Q1W71_17350: twin-arginine translocase TatA/TatE family subunit [K03116]
  Q1W71_21165: twin-arginine translocase TatA/TatE family subunit [K03116]
  tatC (Q1W71_13350): twin-arginine translocase subunit TatC [K03118]
